Inositol phosphate metabolism - Paenibacillus mucilaginosus KNP414
KEGG pathway pms00562
Organism: Paenibacillus mucilaginosus KNP414 (Prokaryotes > Bacteria > Bacilli > Paenibacillus)
Genes are placed on KEGG's reference pathway by orthology. The organism may not use every step.
Class: Metabolism > Carbohydrate metabolism

Reactions:
1D-myo-Inositol 3-phosphate => myo-Inositol. 1D-myo-Inositol 3-phosphate + H2O <=> myo-Inositol + Orthophosphate (R01187, EC 3.1.3.25). Catalysed by myo-inositol-1(or 4)-monophosphatase: KNP414_00552, KNP414_02616, KNP414_01938, KNP414_05196.
Inositol 1-phosphate => myo-Inositol. Inositol 1-phosphate + H2O <=> myo-Inositol + Orthophosphate (R01185, EC 3.1.3.25). Catalysed by myo-inositol-1(or 4)-monophosphatase: KNP414_00552, KNP414_02616, KNP414_01938, KNP414_05196.
myo-Inositol <=> 2,4,6/3,5-Pentahydroxycyclohexanone. myo-Inositol + NAD+ <=> 2,4,6/3,5-Pentahydroxycyclohexanone + NADH + H+ (R01183, EC 1.1.1.18). Catalysed by myo-inositol 2-dehydrogenase / D-chiro-inositol 1-dehydrogenase: KNP414_06101.
2,4,6/3,5-Pentahydroxycyclohexanone <=> 3D-3,5/4-Trihydroxycyclohexane-1,2-dione. 2,4,6/3,5-Pentahydroxycyclohexanone <=> 3D-3,5/4-Trihydroxycyclohexane-1,2-dione + H2O (R02782, EC 4.2.1.44). Catalysed by inosose dehydratase: iolE (KNP414_06106).
3D-3,5/4-Trihydroxycyclohexane-1,2-dione => 5-Deoxy-D-glucuronate. 3D-3,5/4-Trihydroxycyclohexane-1,2-dione + H2O <=> 5-Deoxy-D-glucuronate (R08603, EC 3.7.1.22). Catalysed by 3D-(3,5/4)-trihydroxycyclohexane-1,2-dione acylhydrolase (decyclizing): iolD2 (KNP414_06107).
5-Deoxy-D-glucuronate <=> 2-Deoxy-5-keto-D-gluconic acid (R08503, EC 5.3.1.30). Catalysed by 5-deoxy-glucuronate isomerase: iolB (KNP414_01933).
2-Deoxy-5-keto-D-gluconic acid => 2-Deoxy-5-keto-D-gluconic acid 6-phosphate. 2-Deoxy-5-keto-D-gluconic acid + ATP <=> 2-Deoxy-5-keto-D-gluconic acid 6-phosphate + ADP (R05661, EC 2.7.1.92). Catalysed by 5-dehydro-2-deoxygluconokinase: iolC (KNP414_01934), iolC2 (KNP414_06105).
2-Deoxy-5-keto-D-gluconic acid 6-phosphate => Glycerone phosphate + 3-Oxopropanoate. 2-Deoxy-5-keto-D-gluconic acid 6-phosphate <=> 3-Oxopropanoate + Glycerone phosphate (R05378, EC 4.1.2.29). Catalysed by 6-phospho-5-dehydro-2-deoxy-D-gluconate aldolase: iolJ (KNP414_01936).
3-Oxopropanoate => Acetyl-CoA. 3-Oxopropanoate + CoA + NAD+ <=> Acetyl-CoA + CO2 + NADH + H+ (R00705, EC 1.2.1.18, 1.2.1.27). Catalysed by malonate-semialdehyde dehydrogenase (acetylating) / methylmalonate-semialdehyde dehydrogenase: KNP414_02479, iolA1 (KNP414_06104).
3-Oxopropanoate => Acetyl-CoA. 3-Oxopropanoate + CoA + NADP+ <=> Acetyl-CoA + CO2 + NADPH + H+ (R00706, EC 1.2.1.18). Catalysed by malonate-semialdehyde dehydrogenase (acetylating) / methylmalonate-semialdehyde dehydrogenase: KNP414_02479, iolA1.
Glycerone phosphate => D-Glyceraldehyde 3-phosphate. D-Glyceraldehyde 3-phosphate <=> Glycerone phosphate (R01015, EC 5.3.1.1). Catalysed by triosephosphate isomerase (TIM): tpiA (KNP414_00219).
myo-Inositol 4-phosphate => myo-Inositol. myo-Inositol 4-phosphate + H2O <=> myo-Inositol + Orthophosphate (R01186, EC 3.1.3.25). Catalysed by myo-inositol-1(or 4)-monophosphatase: KNP414_00552, KNP414_02616, KNP414_01938, KNP414_05196.
Phytic acid => D-myo-Inositol 1,2,4,5,6-pentakisphosphate. Phytic acid + H2O <=> D-myo-Inositol 1,2,4,5,6-pentakisphosphate + Orthophosphate (R03371, EC 3.1.3.8). Catalysed by 3-phytase: KNP414_00893, KNP414_05503.
1D-chiro-Inositol <=> 1-Keto-D-chiro-inositol. 1D-chiro-Inositol + NAD+ <=> 1-Keto-D-chiro-inositol + NADH + H+ (R09951, EC 1.1.1.369). Catalysed by myo-inositol 2-dehydrogenase / D-chiro-inositol 1-dehydrogenase: KNP414_06101.
scyllo-Inositol <=> 2,4,6/3,5-Pentahydroxycyclohexanone. scyllo-Inositol + NADP+ <=> 2,4,6/3,5-Pentahydroxycyclohexanone + NADPH + H+ (R09954, EC 1.1.1.-). Catalysed by scyllo-inositol 2-dehydrogenase (NADP+): yulF (KNP414_03458).
